Organism: Rhinoptilus africanus. Proteins placed by automatic annotation (unreviewed entries).

Sub-pathway: serotonin from L-tryptophan
Step 1 of 2: tryptophan 5-monooxygenase (EC 1.14.16.4). Genes: Tph1 (RHIAFR_R04746, A0A7L1IB77), Tph2 (RHIAFR_R13646, A0A7L1IJX3)
  (6R)-L-erythro-5,6,7,8-tetrahydrobiopterin + L-tryptophan + O2 = 5-hydroxy-L-tryptophan + (4aS,6R)-4a-hydroxy-L-erythro-5,6,7,8-tetrahydrobiopterin [RHEA:16709]

Pathway: serotonin biosynthesis (aromatic compound metabolism) in Rhinoptilus africanus.
